EMBL GEMs Corynebacterium riegelii PUDD 83A45, a genome-scale metabolic model of Corynebacterium riegelii PUDD 83A45: subsystems with one or two reactions
The model file names no subsystems; reactions are grouped by the subsystem or pathway that their identifiers have in BiGG, VMH, KEGG or MetaCyc, so a group may be only a fragment of its pathway.

Benzoate degradation
- CoA + 3-Oxoadipyl-CoA → Acetyl-CoA + Succinyl-CoA in the cytosol. 3-oxoadipyl-CoA thiolase (EC 2.3.1.174), encoded by AK829_RS10765 [WP_052205822_1].

Urea cycle and metabolism of amino groups
- 4-Aminobutanal + H2O + NADP+ → 4-Aminobutanoate + 2 H+ + NADPH in the cytosol. 4-Aminobutyraldehyde:NAD+ oxidoreductase (EC 1.2.1.3), encoded by exaC [WP_052205963_1].

Lipids
- Acetyl-CoA + Dodecanoyl CoA n C120CoA ⇌ 3-Oxotetradecanoyl-CoA + CoA in the cytosol. Acetyl CoA C acyltransferase  dodecanoyl CoA, no gene assigned.
- NAD+ + Dodecanoyl CoA n C120CoA ⇌ H+ + NADH + Trans Dodec 2 enoyl CoA in the cytosol. Acyl CoA dehydrogenase  dodecanoyl CoA, no gene assigned.

Aminosugars metabolism
- N-Acetyl-D-glucosamine 6-phosphate ⇌ N-Acetyl-D-glucosamine 1-phosphate in the cytosol. Phosphoacetylglucosamine mutase (EC 5.4.2.3), encoded by glmM [WP_052206453_1].

Carbohydrate Metabolism
- (S)-2-Acetolactate + H+ → CO2 + R Acetoin in the cytosol. Acetolactate decarboxylase (EC 4.1.1.5), encoded by WP_083439782.1.

Propanoate metabolism
- ATP + CoA + Propionate (n-C3:0) → AMP + Propanoyl-CoA + Diphosphate in the cytosol. Acetyl-CoA synthase (propionate) (EC 6.2.1.17), encoded by AK829_RS03510 [WP_052204308_1].

Nucleotide Metabolism
- AMP + Inorganic triphosphate ⇌ ADP + Diphosphate in the cytosol. Adenylate kinase (Inorganic triphosphate) (EC 2.7.4.3), encoded by AK829_RS07880 [WP_052205360_1].
- H+ + H2O + 5-Methylcytosine ⇌ Ammonium + Thymine in the cytosol. 5-Methylcytosine aminohydrolase (EC 3.5.4.1), encoded by WP_052205597.1.

Thiamine metabolism
- 5-amino-1-(5-phospho-D-ribosyl)imidazole + 2 H+ → 4-Amino-5-hydroxymethyl-2-methylpyrimidine + Glycolaldehyde + Phosphate in the cytosol. 4 amino 5 hydroxymethyl 2 methylpyrimidine synthetase, encoded by thiC [WP_052205151_1].
- H2O + Thiamin → 4-Amino-5-hydroxymethyl-2-methylpyrimidine + 4-Methyl-5-(2-hydroxyethyl)-thiazole + H+ in the cytosol. Thiaminase (EC 3.5.99.2), no gene assigned.

Coenzymes and prosthetic groups
- 5-amino-1-(5-phospho-D-ribosyl)imidazole + H2O → 4-Amino-5-hydroxymethyl-2-methylpyrimidine + Glycolaldehyde + 0.5 O2 + Phosphate in the cytosol. 4 amino 5 hydroxymethyl 2 methylpyrimidine synthetase, encoded by thiC [WP_052205151_1].

IMP Biosynthesis
- 5-amino-1-(5-phospho-D-ribosyl)imidazole + CO2 ⇌ 5-amino-1-(5-phospho-D-ribosyl)imidazole-4-carboxylate + H+ in the cytosol. Phosphoribosylaminoimidazole carboxylase (EC 4.1.1.21), encoded by (AK829_RS07115 [WP_052205236_1] and WP_083439781.1) or (purE [WP_052205246_1] and WP_083439781.1).

Murein Recycling
- D-Alanyl-D-alanine + H2O → 2 D-Alanine in the cytosol. D-alanine-D-alanine dipeptidase (EC 3.4.13.22), encoded by WP_083439913.1.

Ubiquinone Biosynthesis
- 2-Demethylmenaquinone 8 + S-Adenosyl-L-methionine + H+ → S-Adenosyl-L-homocysteine + Menaquinol 8 in the cytosol. S-adenosylmethione:2-demthylmenaquinone methyltransferase (menaquinone 8), encoded by AK829_RS08315 [WP_052205432_1].

beta-Alanine metabolism
- Beta-Alanine + Pyruvate ⇌ L-Alanine + Malonate semialdehyde in the cytosol. B alanine pyruvate aminotransferase (EC 2.6.1.18), no gene assigned.

Aromatic Compound degradation
- CoA + 4 H+ + O-Succinylbenzoyl-CoA ⇌ Succinyl-CoA + Benzoyl-CoA in the cytosol. Benzoylsuccinyl-CoA thiolase, no gene assigned.
- 4 H+ + Succinyl-CoA + Benzoate ⇌ Succinate + Benzoyl-CoA in the cytosol. Succinyl:benzoate CoA transferase, no gene assigned.

Pyrimidine metabolism
- CTP + H+ + H2O → Ammonium + UTP in the cytosol. DCTP deaminase (EC 3.5.4.13), encoded by dcd [WP_052205878_1].

Glycerolipid metabolism
- ATP + Dihydroxyacetone → ADP + Dihydroxyacetone phosphate + H+ in the cytosol. Dihydroxyacetone kinase (EC 2.7.1.29), encoded by AK829_RS00245 [WP_083439685_1].
- D-Glyceraldehyde + H2O + NAD+ → (R)-Glycerate + 2 H+ + NADH in the cytosol. D-Glyceraldehyde dehydrogenase (EC 1.2.1.3), encoded by exaC [WP_052205963_1].

Folate biosynthesis
- Dihydroneopterin → Glycolaldehyde + 2 Amino 4 hydroxy 6 hydroxymethyl 7 8 dihydropteridine in the cytosol. Dihydroneopterin aldolase, no gene assigned.
- Chorismate + Ammonium → 4-amino-4-deoxychorismate + H2O in the cytosol. PABB (EC 2.6.1.85), encoded by AK829_RS01880 [WP_052203751_1].

UTP/CTP de novo Synthesis
- (S)-Dihydroorotate + Menaquinone 6 ⇌ Orotate + Menaquinol 6 in the cytosol. DHORD3 (EC 1.3.3.1), encoded by AK829_RS03385 [WP_052204269_1].

Riboflavin metabolism
- GTP + 3 H2O → Formate + 2 H+ + Diphosphate + 2 5 Diamino 6 hydroxy 4 5 phosphoribosylamino pyrimidine in the cytosol. GTP cyclohydrolase II, encoded by AK829_RS03105 [WP_052204162_1].
- H+ + H2O + 2 5 Diamino 6 hydroxy 4 5 phosphoribosylamino pyrimidine → 5-Amino-6-(5'-phosphoribosylamino)uracil + Ammonium in the cytosol. Diaminohydroxyphosphoribosylaminopyrimidine deaminase, encoded by WP_083439893.1.

Fatty Acid Degradation
- ATP + CoA + Tetradecanoate (n-C14:0) → AMP + Diphosphate + Tetradecanoyl-CoA (n-C14:0CoA) in the cytosol. Fatty acid  CoA ligase  tetradecanoate, encoded by AK829_RS08765 [WP_052205505_1] or AK829_RS00420 [WP_052206278_1].

Carbohydrates and related molecules
- H2O + Formamide → Formate + Ammonium in the cytosol. FORAMD (EC 3.5.1.49), no gene assigned.
- 2-Methylcitrate ⇌ Methylisocitrate in the cytosol. Methyl cis aconitase, no gene assigned.

Glycine, serine and threonine metabolism
- Glycine + H+ + Lipoylprotein → CO2 + S Aminomethyldihydrolipoylprotein in the cytosol. Glycine-cleavage complex (EC 1.4.4.2), encoded by WP_052206315.1.

One carbon pool by folate
- 5,6,7,8-Tetrahydrofolate + S Aminomethyldihydrolipoylprotein → 5,10-Methylenetetrahydrofolate + Ammonium + Dihydrolipolprotein in the cytosol. Glycine cleavage complex (EC 2.1.2.10), encoded by gcvT [WP_052203572_1].

Glutamate metabolism
- L-Glutamine + H2O → L-Glutamate + Ammonium in the cytosol. Glutaminase (EC 6.3.5.5), encoded by AK829_RS01880 [WP_052203751_1].
- L-Glutamate + H2O + NADP+ ⇌ 2-Oxoglutarate + H+ + NADPH + Ammonium in the cytosol. Glutamate dehydrogenase (NADP) (EC 1.4.1.4), encoded by gdhA [WP_052203764_1].

Glyoxylate and dicarboxylate metabolism
- Glycolate + O2 → Glyoxylate + Hydrogen peroxide in the cytosol. Glycolate oxidase (EC 1.1.3.15), encoded by AK829_RS01340 [WP_052203566_1].
- Glyoxylate + H2O + NAD+ → 2 H+ + NADH + Oxalate in the cytosol. Glyoxylate oxidase, encoded by exaC [WP_052205963_1].

Calvin cycle/Pentose phosphate pathway
- (R)-S-Lactoylglutathione ⇌ Reduced glutathione + Methylglyoxal in the cytosol. Glyoxalase I; Ni-dependent (EC 4.4.1.5), no gene assigned.

Putative Transporters
- 3-hydroxycinnamic acid [extracellular space] + H+ [extracellular space] ⇌ 3-hydroxycinnamic acid [cytosol] + H+ [cytosol]. 3-hydroxycinnamic acid transport via proton symport, reversible, encoded by AK829_RS10450 [WP_052205775_1].
- 3-(3-hydroxy-phenyl)propionate [extracellular space] + H+ [extracellular space] ⇌ 3-(3-hydroxy-phenyl)propionate [cytosol] + H+ [cytosol]. 3-(3-hydroxyphenyl)propionate transport via proton symport, reversible, encoded by AK829_RS10450 [WP_052205775_1].

Tyrosine metabolism
- 2-Hydroxyhepta-2-4-dienedioate ⇌ 2-Oxohept-3-ene-1,7-dioate in the cytosol. 2-hydroxyhepta-2,4-diene-1,7-dioate isomerase, encoded by AK829_RS05665 [WP_052204980_1].

Glycine, serine, alanine, and threonine metabolism
- L-Homoserine + NAD+ ⇌ L-Aspartate 4-semialdehyde + H+ + NADH in the cytosol. HSDx (EC 1.1.1.3), encoded by AK829_RS04680 [WP_052204703_1].

Channel-type facilitator
- Potassium [cytosol] + H+ [extracellular space] → H+ [cytosol] + Potassium [extracellular space]. Potassium transport out via proton antiport, encoded by WP_052206080.1 or AK829_RS11535 [WP_052206084_1] or AK829_RS11540 [WP_052206085_1] or AK829_RS11530 [WP_052206537_1].

Respiratory chain
- D-Lactate + Menaquinone 6 → Pyruvate + Menaquinol 6 in the cytosol. LDH D1, encoded by AK829_RS06295 [WP_052205095_1].

Fructose and mannose metabolism
- GTP + H+ + D-Mannose 1-phosphate → GDP-D-mannose + Diphosphate in the cytosol. Mannose 1 phosphate guanylyltransferase (EC 2.7.7.13), encoded by manB [WP_052205240_1].

1 2 Propanediol Catabolism
- CoA + NAD+ + Propanal ⇌ H+ + NADH + Propanoyl-CoA in the cytosol. Methylmalonate-semialdehyde dehydrogenase (propanol) (EC 1.2.1.87), encoded by AK829_RS03485 [WP_052204301_1].

Inositol Metabolism
- CoA + Malonate semialdehyde + NAD+ → Acetyl-CoA + CO2 + NADH in the cytosol. Methylmalonate-semialdehyde dehydrogenase (malonic semialdehyde) (EC 1.2.1.27), encoded by AK829_RS03485 [WP_052204301_1].

Sugar Metabolism
- Maltoheptaose → Maltooligosyltrehalose in the cytosol. MOTS, encoded by treY [WP_052203706_1].
- H2O + Maltooligosyltrehalose → Maltopentaose + Trehalose in the cytosol. MOTH, encoded by WP_083439884.1.

Nicotinate and nicotinamide metabolism
- H+ + Nicotinate + 5-Phospho-alpha-D-ribose 1-diphosphate → Nicotinate D-ribonucleotide + Diphosphate in the cytosol. NAPRTase (EC 2.4.2.11), encoded by AK829_RS00125 [WP_052203209_1].

Biomass and maintenance functions
- ATP + H2O → ADP + H+ + Phosphate in the cytosol. Nucleoside-triphosphatase (ATP) (EC 3.6.4.9), encoded by arc [WP_052204290_1] or rsgA [WP_052205223_1] or dnaK [WP_052205967_1].
- ATP + H2O → ADP + H+ + Phosphate in the cytosol. ATP maintenance requirement (EC 3.6.1.15, 3.6.1.3, 3.6.1.5), spontaneous (no gene).

Nitrite metabolism
- Nitrate + Reduced thioredoxin → H2O + Nitrite + Oxidized thioredoxin in the cytosol. NTRARz, encoded by AK829_RS02560 [WP_052203982_1].

Amino Acid Metabolism
- Glyceraldehyde 3-phosphate + L-Glutamine + Alpha-D-Ribose 5-phosphate → L-Glutamate + H+ + 3 H2O + Phosphate + Pyridoxal 5'-phosphate in the cytosol. Pyridoxal-5-phosphate synthase, no gene assigned.
- N2-Acetyl-L-ornithine + L-Glutamate ⇌ N-Acetyl-L-glutamate + Ornithine in the cytosol. Ornithine transacetylase (EC 2.3.1.35), encoded by argJ [WP_052204439_1] or WP_083439784.1.

Gluconeogenesis
- H+ + Pyruvate + Lipoamide → CO2 + S-Acetyldihydrolipoamide in the cytosol. Pyruvate dehydrogenase (lipoamide) (EC 1.2.4.1), encoded by WP_052205516.1.
- CoA + S-Acetyldihydrolipoamide ⇌ Acetyl-CoA + Dihydrolipoamide in the cytosol. Pyruvate dehydrogenase (dihydrolipoamide) reversible (EC 2.3.1.12), no gene assigned.

Respiration
- ATP + Diphosphate → ADP + Inorganic triphosphate in the cytosol. Polyphosphate kinase, encoded by AK829_RS02965 [WP_052204107_1].
- ATP + Phosphate → ADP + Diphosphate in the cytosol. Polyphosphate kinase, encoded by AK829_RS02965 [WP_052204107_1].

CoA Biosynthesis
- D-4'-Phosphopantothenate + ATP + L-Cysteine → N-((R)-4-Phosphopantothenoyl)-L-cysteine + AMP + H+ + Diphosphate in the cytosol. 4'-Phosphopantothenate:L-cysteine ligase (EC 6.3.2.5), encoded by coaBC [WP_052206352_1].

Raffinose Metabolism
- H2O + Raffinose → D-Fructose + Melibiose in the cytosol. Raffinose hydrolyzing enzyme (EC 3.2.1.26), encoded by AK829_RS04990 [WP_052204796_1].

Amino acids and related molecules
- H2O + S-Ribosyl-L-homocysteine → L-Homocysteine + D-Ribose in the cytosol. 5 deoxyribos 5 ylhomocysteinase (EC 4.4.1.21), no gene assigned.

Nucleotides
- ATP + H+ + Sulfate → Adenosine 5'-phosphosulfate + Diphosphate in the cytosol. Sulfate adenylyltransferase (EC 2.7.7.4), encoded by cysD [WP_052205918_1] and AK829_RS11110 [WP_052205920_1].

Cofactor Metabolism
- Isochorismate + Succinic semialdehyde → 2-Succinyl-6-hydroxy-2,4-cyclohexadiene-1-carboxylate + Pyruvate in the cytosol. SHCHCS, encoded by menD [WP_052205439_1].
- Fe2+ + Sirohydrochlorin 2 → 2 H+ + Siroheme in the cytosol. SHCHF2, encoded by cobA [WP_052203847_1].

Alanine, aspartate and glutamate metabolism
- Pyruvate + L-Serine ⇌ L-Alanine + Hydroxypyruvate in the cytosol. Serine-pyruvate aminotransferase (EC 2.6.1.51), no gene assigned.

Energy Metabolism
- FADH2 + Ubiquinone → FAD + Ubiquinol in the cytosol. Succinate dehydrogenase cytochrome b, encoded by AK829_RS09975 [WP_052205698_1].

FUM transport
- Succinate [cytosol] + Fumarate [extracellular space] ⇌ Fumarate [cytosol] + Succinate [extracellular space]. Succinate:fumarate antiporter, encoded by dcuC [WP_052204484_1].

Lipopolysaccharide biosynthesis
- DTDP-L-rhamnose + NADP+ ⇌ DTDP-4-dehydro-6-deoxy-L-mannose + H+ + NADPH in the cytosol. DTDP-4-dehydrorhamnose reductase (EC 1.1.1.133), encoded by AK829_RS08860 [WP_083439809_1].

Cofactor and Prosthetic Group Metabolism
- Hydrogen peroxide + Reduced thioredoxin → 2 H2O + Oxidized thioredoxin in the cytosol. Hydrogen peroxide reductase (thioredoxin) (EC 1.11.1.16), encoded by (bcp [WP_052203220_1] and trxA [WP_052205683_1]) or (bcp [WP_052203220_1] and AK829_RS10470 [WP_052205779_1]).

Nucleotide interconversion
- DUMP + Reduced FMN + 5,10-Methylenetetrahydrofolate → DTMP + FMN + 5,6,7,8-Tetrahydrofolate in the cytosol. TMDSf (EC 2.1.1.45), no gene assigned.

Tryptophan metabolism
- 2-Oxoglutarate + L-Tryptophan ⇌ L-Glutamate + Indolepyruvate in the cytosol. Tryptophan transaminase (EC 2.6.1.27), encoded by AK829_RS00565 [WP_052203334_1] or AK829_RS00600 [WP_052203344_1].